Organism: Brassica rapa FPsc
Source: Brapa_fpscCyc enzyme list, placed on PMN pathways by enzyme name (computationally predicted pathway/genome database)

Reactions in order:
1. a dolichyl phosphate + UDP-N-acetyl-α-D-glucosamine => N-acetyl-α-D-glucosaminyl-diphosphodolichol + UMP (EC 2.7.8.15)
   no enzyme is linked to this step in the database
2. N-acetyl-α-D-glucosaminyl-diphosphodolichol + UDP-N-acetyl-α-D-glucosamine => N-acetyl-β-D-glucosaminyl-(1→4)-N-acetyl-α-D-glucosaminyl-diphosphodolichol + H+ + UDP (EC 2.4.1.141)
   enzyme: N-acetylglucosaminyldiphosphodolichol N-acetylglucosaminyltransferase, encoded by Brara.A01865
3. N-acetyl-β-D-glucosaminyl-(1→4)-N-acetyl-α-D-glucosaminyl-diphosphodolichol + GDP-α-D-mannose => β-D-Man-(1→4)-β-D-GlcNAc-(1→4)-α-D-GlcNAc-diphosphodolichol + H+ + GDP (EC 2.4.1.142)
   enzyme: chitobiosyldiphosphodolichol beta-mannosyltransferase, encoded by Brara.I04872, Brara.F01155
4. β-D-Man-(1→4)-β-D-GlcNAc-(1→4)-α-D-GlcNAc-diphosphodolichol + GDP-α-D-mannose => α-D-Man-(1→3)-β-D-Man-(1→4)-β-D-GlcNAc-(1→4)-α-D-GlcNAc-diphosphodolichol + H+ + GDP (EC 2.4.1.132)
   enzyme: GDP-Man:Man1GlcNAc2-PP-dolichol alpha-1,3-mannosyltransferase, encoded by Brara.F01396, Brara.G03611
5. α-D-Man-(1→3)-β-D-Man-(1→4)-β-D-GlcNAc-(1→4)-α-D-GlcNAc-diphosphodolichol + GDP-α-D-mannose => α-D-Man-(1→3)-[α-D-Man-(1→6)]-α-D-Man-(1→4)-β-D-GlcNAc-(1→4)-α-D-GlcNAc-diphosphodolichol + H+ + GDP (EC 2.4.1.257)
   enzyme: GDP-Man:Man2GlcNAc2-PP-dolichol alpha-1,6-mannosyltransferase, encoded by Brara.F01396, Brara.G03611
6. α-D-Man-(1→3)-[α-D-Man-(1→6)]-α-D-Man-(1→4)-β-D-GlcNAc-(1→4)-α-D-GlcNAc-diphosphodolichol + 2 GDP-α-D-mannose => α-D-Man-(1→2)-α-D-Man-(1→2)-α-D-Man-(1→3)-[α-D-Man-(1→6)]-β-D-Man-(1→4)-β-D-GlcNAc-(1→4)-α-D-GlcNAc-diphosphodolichol + 2 GDP + 2 H+ (EC 2.4.1.131)
   enzyme: DP-Man:Man3GlcNAc2-PP-dolichol alpha-1,2-mannosyltransferase, encoded by Brara.D02438, Brara.E00563
7. α-D-Man-(1→2)-α-D-Man-(1→2)-α-D-Man-(1→3)-[α-D-Man-(1→6)]-β-D-Man-(1→4)-β-D-GlcNAc-(1→4)-α-D-GlcNAc-diphosphodolichol [in] => α-D-Man-(1→2)-α-D-Man-(1→2)-α-D-Man-(1→3)-[α-D-Man-(1→6)]-β-D-Man-(1→4)-β-D-GlcNAc-(1→4)-α-D-GlcNAc-diphosphodolichol [out]
   no enzyme is linked to this step in the database
8. GDP-α-D-mannose + a dolichyl phosphate => a dolichyl β-D-mannosyl phosphate + GDP (EC 2.4.1.83)
   no enzyme is linked to this step in the database
9. a dolichyl β-D-mannosyl phosphate [in] => a dolichyl β-D-mannosyl phosphate [out]
   no enzyme is linked to this step in the database
10. α-D-Man-(1→2)-α-D-Man-(1→2)-α-D-Man-(1→3)-[α-D-Man-(1→6)]-β-D-Man-(1→4)-β-D-GlcNAc-(1→4)-α-D-GlcNAc-diphosphodolichol + a dolichyl β-D-mannosyl phosphate => α-D-Man-(1→2)-α-D-Man-(1→2)-α-D-Man-(1→3)-[α-D-Man-(1→3)-α-D-Man-(1→6)]-β-D-Man-(1→4)-β-D-GlcNAc-(1→4)-α-D-GlcNAc-diphosphodolichol + a dolichyl phosphate + H+ (EC 2.4.1.258)
   enzyme: dolichyl-P-Man:Man5GlcNAc2-PP-dolichol alpha-1,3-mannosyltransferase, encoded by Brara.E00015, Brara.C02375
   follows step 7
11. α-D-Man-(1→2)-α-D-Man-(1→2)-α-D-Man-(1→3)-[α-D-Man-(1→3)-α-D-Man-(1→6)]-β-D-Man-(1→4)-β-D-GlcNAc-(1→4)-α-D-GlcNAc-diphosphodolichol + a dolichyl β-D-mannosyl phosphate => α-D-Man-(1→2)-α-D-Man-(1→2)-α-D-Man-(1→3)-[α-D-Man-(1→2)-α-D-Man-(1→3)-α-D-Man-(1→6)]-β-D-Man-(1→4)-β-D-GlcNAc-(1→4)-α-D-GlcNAc-diphosphodolichol + a dolichyl phosphate + H+ (EC 2.4.1.259)
   enzyme: (mannosyl)6-(N-acetylglucosaminyl)2-diphosphodolichol:dolichyl beta-D-mannosyl phosphate mannosyl transferase, encoded by Brara.F01179, Brara.H02492, Brara.B00571
12. α-D-Man-(1→2)-α-D-Man-(1→2)-α-D-Man-(1→3)-[α-D-Man-(1→2)-α-D-Man-(1→3)-α-D-Man-(1→6)]-β-D-Man-(1→4)-β-D-GlcNAc-(1→4)-α-D-GlcNAc-diphosphodolichol + a dolichyl β-D-mannosyl phosphate => α-D-Man-a-(1→2)-α-D-Man-(1→2)-α-D-Man-(1→3)-[α-D-Man-(1→2)-α-D-Man-(1→3)-[α-D-Man-(1→6)]-α-D-Man-(1→6)]-β-D-Man-(1→4)-β-D-GlcNAc-(1→4)-α-D-GlcNAc-diphosphodolichol + a dolichyl phosphate + H+ (EC 2.4.1.260)
   enzyme: dolichyl-P-Man:Man7GlcNAc2-PP-dolichol alpha-1,6-mannosyltransferase, encoded by Brara.K01899
13. α-D-Man-a-(1→2)-α-D-Man-(1→2)-α-D-Man-(1→3)-[α-D-Man-(1→2)-α-D-Man-(1→3)-[α-D-Man-(1→6)]-α-D-Man-(1→6)]-β-D-Man-(1→4)-β-D-GlcNAc-(1→4)-α-D-GlcNAc-diphosphodolichol + a dolichyl β-D-mannosyl phosphate => α-D-Man-(1→2)-α-D-Man-(1→2)-α-D-Man-(1→3)-[α-D-Man-(1→2)-α-D-Man-(1→3)-[α-D-Man-(1→2)-α-D-Man-(1→6)]-α-D-Man-(1→6)]-β-D-Man-(1→4)-β-D-GlcNAc-(1→4)-α-D-GlcNAc-diphosphodolichol + a dolichyl phosphate + H+ (EC 2.4.1.261)
   enzyme: (mannosyl)8-(N-acetylglucosaminyl)2-diphosphodolichol:dolichyl beta-D-mannosyl phosphate mannosyl transferase, encoded by Brara.F01179, Brara.H02492, Brara.B00571
14. a dolichyl phosphate + UDP-α-D-glucose => a dolichyl β-D-glucosyl phosphate + UDP (EC 2.4.1.117)
   enzyme: UDP-glucose:dolichyl-phosphate glucosyltransferase, encoded by Brara.C02022, Brara.E00614
15. a dolichyl β-D-glucosyl phosphate [in] => a dolichyl β-D-glucosyl phosphate [out]
   no enzyme is linked to this step in the database
16. α-D-Man-(1→2)-α-D-Man-(1→2)-α-D-Man-(1→3)-[α-D-Man-(1→2)-α-D-Man-(1→3)-[α-D-Man-(1→2)-α-D-Man-(1→6)]-α-D-Man-(1→6)]-β-D-Man-(1→4)-β-D-GlcNAc-(1→4)-α-D-GlcNAc-diphosphodolichol + a dolichyl β-D-glucosyl phosphate => α-D-Glc-(1→3)-α-D-Man-(1→2)-α-D-Man-(1→2)-α-D-Man-(1→3)-[α-D-Man-(1→2)-α-D-Man-(1→3)-[α-D-Man-(1→2)-α-D-Man-(1→6)]-α-D-Man-(1→6)]-β-D-Man-(1→4)-β-D-GlcNAc-(1→4)-α-D-GlcNAc-diphosphodolichol + a dolichyl phosphate + H+ (EC 2.4.1.267)
   enzyme: (mannosyl)9-(N-acetylglucosaminyl)2-diphosphodolichol glucosyltransferase, encoded by Brara.D00901
   follows step 13
17. α-D-Glc-(1→3)-α-D-Man-(1→2)-α-D-Man-(1→2)-α-D-Man-(1→3)-[α-D-Man-(1→2)-α-D-Man-(1→3)-[α-D-Man-(1→2)-α-D-Man-(1→6)]-α-D-Man-(1→6)]-β-D-Man-(1→4)-β-D-GlcNAc-(1→4)-α-D-GlcNAc-diphosphodolichol + a dolichyl β-D-glucosyl phosphate => α-D-Glc-(1→3)-α-D-Glc-(1→3)-α-D-Man-(1→2)-α-D-Man-(1→2)-α-D-Man-(1→3)-[α-D-Man-(1→2)-α-D-Man-(1→3)-[α-D-Man-(1→2)-α-D-Man-(1→6)]-α-D-Man-(1→6)]-β-D-Man-(1→4)-β-D-GlcNAc-(1→4)-α-D-GlcNAc-diphosphodolichol + a dolichyl phosphate + H+ (EC 2.4.1.265)
   no enzyme is linked to this step in the database
18. α-D-Glc-(1→3)-α-D-Glc-(1→3)-α-D-Man-(1→2)-α-D-Man-(1→2)-α-D-Man-(1→3)-[α-D-Man-(1→2)-α-D-Man-(1→3)-[α-D-Man-(1→2)-α-D-Man-(1→6)]-α-D-Man-(1→6)]-β-D-Man-(1→4)-β-D-GlcNAc-(1→4)-α-D-GlcNAc-diphosphodolichol + a dolichyl β-D-glucosyl phosphate => α-D-Glc-(1→2)-α-D-Glc-(1→3)-α-D-Glc-(1→3)-α-D-Man-(1→2)-α-D-Man-(1→2)-α-D-Man-(1→3)-[α-D-Man-(1→2)-α-D-Man-(1→3)-[α-D-Man-(1→2)-α-D-Man-(1→6)]-α-D-Man-(1→6)]-β-D-Man-(1→4)-β-D-GlcNAc-(1→4)-α-D-GlcNAc-diphosphodolichol + a dolichyl phosphate + H+ (EC 2.4.1.256)
   enzyme: dolichyl-P-Glc:Glc2Man9GlcNAc2-PP-dolichol alpha-1,2-glucosyltransferase, encoded by Brara.F02874, Brara.C00069
19. α-D-Glc-(1→2)-α-D-Glc-(1→3)-α-D-Glc-(1→3)-α-D-Man-(1→2)-α-D-Man-(1→2)-α-D-Man-(1→3)-[α-D-Man-(1→2)-α-D-Man-(1→3)-[α-D-Man-(1→2)-α-D-Man-(1→6)]-α-D-Man-(1→6)]-β-D-Man-(1→4)-β-D-GlcNAc-(1→4)-α-D-GlcNAc-diphosphodolichol + a [protein]-L-asparagine => a dolichyl diphosphate + Glc3Man9(GlcNAc)2-[protein] [in] + H+ [in] (EC 2.4.99.18)
   no enzyme is linked to this step in the database

Genes (18): Brara.A01865, Brara.I04872, Brara.F01155, Brara.F01396, Brara.G03611, Brara.D02438, Brara.E00563, Brara.E00015, Brara.C02375, Brara.F01179, Brara.H02492, Brara.B00571, Brara.K01899, Brara.C02022, Brara.E00614, Brara.D00901, Brara.F02874, Brara.C00069

Pathway name: protein N-glycosylation initial phase (eukaryotic)

Identifier: MANNOSYL-CHITO-DOLICHOL-BIOSYNTHESIS
Synonyms: mannosyl-chito-dolichol biosynthesis; eukaryotic N-linked glycosylation initial steps; dolichyl-diphosphooligosaccharide biosynthesis and attachment
Pathway class: Oligosaccharide Biosynthesis; Protein Glycosylation
Linked pathways: Glc3Man9(GlcNAc)2-[protein] -> protein N-glycosylation (yeast) processing in the ER; UDP-α-D-glucose -> UDP-α-D-glucose biosynthesis I; GDP-α-D-mannose -> GDP-mannose biosynthesis; a dolichyl phosphate -> dolichol and dolichyl phosphate biosynthesis
Evidence in the reference record: experimental
References: PMID 11278778, 10336995, 9878760, 16100113, 15615718, 8472892, 3896128

Summary (from the reference record of this pathway):
General Information: Eukaryotes synthesize asparagine-linked glycans using the lipid-linked precursor, dolichyl-diphosphooligosaccharide. Animals, plants, most fungi, Dictyostelium discoideum (slime mold), and Euglena gracilis use this tetradecasaccharide (14-sugar) precursor, although other protists glycosylate the precursor differently [PMID 15665075, 6088086]. The pathway for N-glycosylation is highly conserved. There is sequence similarity between some of the eukaryotic glycosyltransferases and bacterial transferases involved in murein and lipopolysaccharide biosynthesis. In addition, an N-linked protein glycosylation pathway similar to eukaryotes is found in the archaea (reviewed in [PMID 9878760]). The biosynthetic pathway for this lipid-linked precursor begins with the phosphorylation of dolichol, followed by stepwise addition of sugar residues to form the product dolichyl-diphosphooligosaccharide. This pathway is of particular interest in humans, because defects in the glycosyltransferases involved lead to congenital disorders of glycosylation. The genetic analysis of this pathway in a model organism, the budding yeast Saccharomyces cerevisiae, has helped to elucidate the molecular basis of these disorders (reviewed in [PMID 11306275]). Note that in plants, little information is known concerning the biosynthesis of dolichols [PMID 15336563]. Dolichyl phosphate is the essential carrier lipid for glycosyl residues. Each of the glycosyl residues is added by a specific glycosyltransferase, although not all have been defined [PMID 10517826]. Reactions in this pathway without defined or putative enzymes are indicated as hypothetical. The substrate specificity of these enzymes results in a highly ordered assembly of glycosyl residues [PMID 10336995]. Very little information regarding this pathway is available for the species Arabidopsis thaliana.
